Organism: Micromonas commoda
Source: MapMan bin assignment (PLAZA 5.0)

Genes assigned to this bin (4):
MCO05G405, MCO16G169, MCO11G526, MCO04G092

MapMan bin: Chromatin organisation > post-translational histone modification > histone lysine methylation > class-II histone methyltransferase (ASH)
Identifier: 12.3.3.3
Parent bin: Chromatin organisation > post-translational histone modification > histone lysine methylation
